# Taurine and hypotaurine metabolism - Vibrio metoecus
KEGG pathway vmt00430
Organism: Vibrio metoecus (Prokaryotes > Bacteria > other Gammaproteobacteria > Vibrio)
Projected from a reference pathway through KEGG orthologs, so not all of it need apply to this organism.
Class: Metabolism > Metabolism of other amino acids

Phosphate acetyltransferase-acetate kinase pathway, acetyl-CoA => acetate (module M00579, complete in this genome)
1) Acetyl-CoA <=> Acetyl phosphate. Acetyl-CoA + Orthophosphate <=> CoA + Acetyl phosphate (R00230, EC 2.3.1.8). Catalysed by phosphate acetyltransferase: pta (QYQ96_08420).
2) Acetyl phosphate <=> Acetate. ATP + Acetate <=> ADP + Acetyl phosphate (R00315, EC 2.7.2.1). Catalysed by acetate kinase: QYQ96_08415, QYQ96_19000.

Further reactions
  L-Glutamate => 2-Oxoglutarate. L-Glutamate + NAD+ + H2O <=> 2-Oxoglutarate + Ammonia + NADH + H+ (R00243, EC 1.4.1.2). Catalysed by glutamate dehydrogenase: QYQ96_06700.
  Taurine => 5-L-Glutamyl-taurine. (5-L-Glutamyl)-peptide + Taurine <=> Peptide + 5-L-Glutamyl-taurine (R01687, EC 2.3.2.2). Catalysed by gamma-glutamyltranspeptidase / glutathione hydrolase: ggt (QYQ96_12860).
  L-Alanine <=> Pyruvate. L-Alanine + NAD+ + H2O <=> Pyruvate + Ammonia + NADH + H+ (R00396, EC 1.4.1.1). Catalysed by alanine dehydrogenase: ald (QYQ96_04930).

Modules complete in this genome
  Phosphate acetyltransferase-acetate kinase pathway, acetyl-CoA => acetate (M00579)
